choline biosynthesis III in Undaria pinnatifida
Subsystem of 16bestgem Undaria pinnatifida, a genome-scale metabolic model of Undaria pinnatifida. It holds 3 reactions and 11 genes.

1. CTP:choline-phosphate cytidylyltransferase (2.7.7.15-RXN)
   CTP + phosphocholine + H+ → CDP-choline + diphosphate  (cytosol)
   Genes: (UNPIN0051CG0400) or (UNPIN0332CG0050) or (UNPIN0130CG0150) or (UNPIN0130CG0150 and UNPIN0128CG0250)

2. diacylglycerol cholinephosphotransferase (RXN-5781)
   a 1,2-diacyl-sn-glycerol + CDP-choline ⇌ a phosphatidylcholine + CMP + H+  (cytosol)
   Genes: (UNPIN0057CG0250) or (UNPIN0847CG0010) or (UNPIN0089CG0140) or (UNPIN0373CG0160) or (UNPIN0076CG0210 and UNPIN0353CG0030)

3. N-acylphosphatidylethanolamine-specific phospholipase D (PHOSCHOL-RXN)
   a phosphatidylcholine + H2O → a phosphatidate + choline + H+  (cytosol)
   Genes: UNPIN0005CG0570

Genes: UNPIN0051CG0400, UNPIN0332CG0050, UNPIN0130CG0150, UNPIN0128CG0250, UNPIN0005CG0570, UNPIN0057CG0250, UNPIN0847CG0010, UNPIN0089CG0140, UNPIN0373CG0160, UNPIN0076CG0210, UNPIN0353CG0030